# Glycerophospholipid metabolism - Arabidopsis lyrata (lyrate rockcress)
KEGG pathway aly00564
Organism: Arabidopsis lyrata (lyrate rockcress) (Eukaryotes > Plants > Eudicots > Mustard family)
The steps and any description are KEGG's general ones. This genome's genes are matched to them by orthology.
Class: Metabolism > Lipid metabolism

Phosphatidylethanolamine (PE) biosynthesis, ethanolamine => PE (module M00092, complete in this genome):
Step 1: Ethanolamine => Ethanolamine phosphate. ATP + Ethanolamine <=> ADP + Ethanolamine phosphate (R01468, EC 2.7.1.82). Catalysed by ethanolamine kinase: 9315081; choline/ethanolamine kinase: 9308530, 9323447, 9325035, 9327138.
Step 2: Ethanolamine phosphate => CDP-ethanolamine. CTP + Ethanolamine phosphate <=> Diphosphate + CDP-ethanolamine (R02038, EC 2.7.7.14). Catalysed by ethanolamine-phosphate cytidylyltransferase: 9315826.
Step 3: CDP-ethanolamine => Phosphatidylethanolamine. CDP-ethanolamine + 1,2-Diacyl-sn-glycerol <=> CMP + Phosphatidylethanolamine (R02057, EC 2.7.8.1). Catalysed by ethanolaminephosphotransferase: 9298254, 9311330, 9328820.

Phosphatidylcholine (PC) biosynthesis, choline => PC (module M00090, partly present):
Step 1: Choline => Choline phosphate. ATP + Choline <=> ADP + Choline phosphate (R01021, EC 2.7.1.32). Catalysed by choline/ethanolamine kinase: 9308530, 9323447, 9325035, 9327138.
Step 2: Choline phosphate => CDP-choline. CTP + Choline phosphate <=> Diphosphate + CDP-choline (R01890, EC 2.7.7.15). Catalysed by choline-phosphate cytidylyltransferase: 9304296, 9317286.
Step 3: CDP-choline => Phosphatidylcholine. Reaction R01321. No gene is listed for this step.

Phosphatidylethanolamine (PE) biosynthesis, PA => PS => PE (module M00093, partly present):
Step 1: Phosphatidate => CDP-diacylglycerol. CTP + Phosphatidate <=> Diphosphate + CDP-diacylglycerol (R01799, EC 2.7.7.41). Catalysed by phosphatidate cytidylyltransferase: 9303614, 9303847, 9312639, 9316228, 9324089.
Step 2: CDP-diacylglycerol => Phosphatidylserine. Reaction R01800. No gene is listed for this step.
Step 3: Phosphatidylserine => Phosphatidylethanolamine. Phosphatidylserine <=> Phosphatidylethanolamine + CO2 (R02055, EC 4.1.1.65). Catalysed by phosphatidylserine decarboxylase: 9298869, 9300580, 9302268, 9305709, 9306209.

Further reactions:
Phosphatidyl-N-methylethanolamine => Phosphatidyl-N-dimethylethanolamine. S-Adenosyl-L-methionine + Phosphatidyl-N-methylethanolamine <=> S-Adenosyl-L-homocysteine + Phosphatidyl-N-dimethylethanolamine (R03424, EC 2.1.1.71). Catalysed by phosphatidyl-N-methylethanolamine N-methyltransferase: 9325335.
Phosphatidyl-N-dimethylethanolamine => Phosphatidylcholine. S-Adenosyl-L-methionine + Phosphatidyl-N-dimethylethanolamine <=> S-Adenosyl-L-homocysteine + Phosphatidylcholine (R01320, EC 2.1.1.71). Catalysed by phosphatidyl-N-methylethanolamine N-methyltransferase: 9325335.
Phosphatidylcholine => Phosphatidate. Phosphatidylcholine + H2O <=> Phosphatidate + Choline (R01310, EC 3.1.4.4). Catalysed by phospholipase D1/2: 9303125, 9309029, 9310321, 9310794, 9310795, 9317883, 9318496, 9319093, 9321174, 9327765, 9327881; phospholipase D3/4: 9308208.
Phosphatidate => 1,2-Diacyl-sn-glycerol. Phosphatidate + H2O <=> 1,2-Diacyl-sn-glycerol + Orthophosphate (R02239, EC 3.1.3.4). Catalysed by phosphatidate phosphatase LPIN: 9301550, 9320807; diacylglycerol diphosphate phosphatase / phosphatidate phosphatase: 9312803, 9318309, 9319186, 9328911.
1,2-Diacyl-sn-glycerol => Phosphatidate. ATP + 1,2-Diacyl-sn-glycerol <=> ADP + Phosphatidate (R02240, EC 2.7.1.107). Catalysed by diacylglycerol kinase (ATP): 9302298, 9302648, 9303426, 9303537, 9309399, 9320297, 9322258.
Phosphatidylcholine => Choline phosphate + 1,2-Diacyl-sn-glycerol. Phosphatidylcholine + H2O <=> 1,2-Diacyl-sn-glycerol + Choline phosphate (R01312, EC 3.1.4.3). Catalysed by phospholipase C: 9313689, 9316909, 9320457, 9320458, 9328451.
Phosphatidylcholine => 1-Acyl-sn-glycero-3-phosphocholine. Phosphatidylcholine + H2O <=> 1-Acyl-sn-glycero-3-phosphocholine + Fatty acid (R01315, EC 3.1.1.4). Catalysed by secretory phospholipase A2: 9319809; TAG lipase / steryl ester hydrolase / phospholipase A2 / LPA acyltransferase: 9309201, 9312468.
1-Acyl-sn-glycero-3-phosphocholine => Phosphatidylcholine. Acyl-CoA + 1-Acyl-sn-glycero-3-phosphocholine <=> CoA + Phosphatidylcholine (R01318, EC 2.3.1.23). Catalysed by lysophosphatidylcholine acyltransferase / lyso-PAF acetyltransferase: 9318091, 9325330; lysophospholipid acyltransferase: 9324046, 9326007, 9326015.
Phosphatidylcholine => 2-Acyl-sn-glycero-3-phosphocholine. Phosphatidylcholine + H2O <=> 2-Acyl-sn-glycero-3-phosphocholine + Fatty acid (R01316, EC 3.1.1.32). Catalysed by phospholipase A1: 9316206; phospholipase A1: 9303989, 9320436.
sn-Glycero-3-phosphocholine => sn-Glycerol 3-phosphate + Choline. sn-Glycero-3-phosphocholine + H2O <=> Choline + sn-Glycerol 3-phosphate (R01030, EC 3.1.4.46). Catalysed by glycerophosphoryl diester phosphodiesterase: 9307373, 9325031; glycerophosphodiester phosphodiesterase: 110229803, 9299743, 9306725.
sn-Glycerol 3-phosphate <=> Glycerone phosphate. sn-Glycerol 3-phosphate + NAD+ <=> Glycerone phosphate + NADH + H+ (R00842, EC 1.1.1.8). Catalysed by glycerol-3-phosphate dehydrogenase (NAD+): 9306762, 9315952, 9317848, 9318611.
1-Acyl-sn-glycerol 3-phosphate => Phosphatidate. Phosphatidate + CoA <=> 1-Acyl-sn-glycerol 3-phosphate + Acyl-CoA (R02241, EC 2.3.1.51). Catalysed by 1-acyl-sn-glycerol-3-phosphate acyltransferase: 9303411; lysocardiolipin and lysophospholipid acyltransferase: 9319222, 9325069; lysophospholipid acyltransferase: 9324046, 9326007, 9326015; lysophosphatidic acid acyltransferase / lysophosphatidylinositol acyltransferase: 9314235, 9327689, 9330369; TAG lipase / steryl ester hydrolase / phospholipase A2 / LPA acyltransferase: 9309201, 9312468.
sn-Glycerol 3-phosphate <=> Glycerone phosphate. sn-Glycerol 3-phosphate + FAD <=> Glycerone phosphate + FADH2 (R00848, EC 1.1.5.3). Catalysed by glycerol-3-phosphate dehydrogenase: 9298500, 9320857.
sn-Glycerol 3-phosphate => 1-Acyl-sn-glycerol 3-phosphate. sn-Glycerol 3-phosphate + Acyl-CoA <=> 1-Acyl-sn-glycerol 3-phosphate + CoA (R00851, EC 2.3.1.15). Catalysed by glycerol-3-phosphate O-acyltransferase: 9329772; glycerol-3-phosphate O-acyltransferase 3/4: 9302460; glycerol-3-phosphate acyltransferase: 9308937, 9309024, 9309305, 9317630, 9318797, 9325425, 9325463, 9325673.
CDP-glycerol => sn-Glycerol 3-phosphate. CDP-glycerol + H2O <=> CMP + sn-Glycerol 3-phosphate (R00855, EC 3.6.1.16). Catalysed by manganese-dependent ADP-ribose/CDP-alcohol diphosphatase: 9303721.
Acyl-CoA + sn-Glycerol 3-phosphate => 2-Acyl-sn-glycerol 3-phosphate. sn-Glycerol 3-phosphate + Acyl-CoA <=> 2-Acyl-sn-glycerol 3-phosphate + CoA (R06872, EC 2.3.1.198). Catalysed by glycerol-3-phosphate acyltransferase: 9308937, 9309024, 9309305, 9317630, 9318797, 9325425, 9325463, 9325673.
Phosphatidylserine => 2-Acyl-sn-glycero-3-phosphoserine. Phosphatidylserine + H2O <=> 2-Acyl-sn-glycero-3-phosphoserine + Fatty acid (R04034, EC 3.1.1.32). Catalysed by phospholipase A1: 9316206; phospholipase A1: 9303989, 9320436.
2-Acyl-sn-glycero-3-phosphocholine => sn-Glycero-3-phosphocholine. 2-Acyl-sn-glycero-3-phosphocholine + H2O <=> sn-Glycero-3-phosphocholine + Fatty acid (R02747, EC 3.1.1.5). Catalysed by lysophospholipase II: 9307988, 9321168, 9321783, 9327448, 9330457, 9330458, 9330459, 9330460.
Phosphatidylethanolamine => Phosphatidate. Phosphatidylethanolamine + H2O <=> Ethanolamine + Phosphatidate (R02051, EC 3.1.4.4). Catalysed by phospholipase D1/2: 9303125, 9309029, 9310321, 9310794, 9310795, 9317883, 9318496, 9319093, 9321174, 9327765, 9327881; phospholipase D3/4: 9308208.
Phosphatidylethanolamine => Ethanolamine phosphate + 1,2-Diacyl-sn-glycerol. Phosphatidylethanolamine + H2O <=> 1,2-Diacyl-sn-glycerol + Ethanolamine phosphate (R02052, EC 3.1.4.3). Catalysed by phospholipase C: 9313689, 9316909, 9320457, 9320458, 9328451.
Ethanolamine phosphate => N-Methylethanolamine phosphate. S-Adenosyl-L-methionine + Ethanolamine phosphate <=> S-Adenosyl-L-homocysteine + N-Methylethanolamine phosphate (R02037, EC 2.1.1.103). Catalysed by phosphoethanolamine N-methyltransferase: 9319166, 9324999, 9327507.
N-Methylethanolamine phosphate => Phosphodimethylethanolamine. S-Adenosyl-L-methionine + N-Methylethanolamine phosphate <=> S-Adenosyl-L-homocysteine + Phosphodimethylethanolamine (R06868, EC 2.1.1.103). Catalysed by phosphoethanolamine N-methyltransferase: 9319166, 9324999, 9327507.
Phosphodimethylethanolamine => Choline phosphate. S-Adenosyl-L-methionine + Phosphodimethylethanolamine <=> S-Adenosyl-L-homocysteine + Choline phosphate (R06869, EC 2.1.1.103). Catalysed by phosphoethanolamine N-methyltransferase: 9319166, 9324999, 9327507.
Phosphatidylethanolamine => 1-Acyl-sn-glycero-3-phosphoethanolamine. Phosphatidylethanolamine + H2O <=> 1-Acyl-sn-glycero-3-phosphoethanolamine + Fatty acid (R02053, EC 3.1.1.4). Catalysed by secretory phospholipase A2: 9319809; TAG lipase / steryl ester hydrolase / phospholipase A2 / LPA acyltransferase: 9309201, 9312468.
sn-Glycero-3-phosphoethanolamine => Ethanolamine + sn-Glycerol 3-phosphate. sn-Glycero-3-phosphoethanolamine + H2O <=> Ethanolamine + sn-Glycerol 3-phosphate (R01470, EC 3.1.4.46). Catalysed by glycerophosphoryl diester phosphodiesterase: 9307373, 9325031; glycerophosphodiester phosphodiesterase: 110229803, 9299743, 9306725.
1-Acyl-sn-glycero-3-phosphoethanolamine => Phosphatidylethanolamine. Phosphatidylethanolamine + CoA <=> 1-Acyl-sn-glycero-3-phosphoethanolamine + Acyl-CoA (R04480, EC 2.3.1.23). Catalysed by lysophospholipid acyltransferase: 9324046, 9326007, 9326015.
Phosphatidylethanolamine => 2-Acyl-sn-glycero-3-phosphoethanolamine. Phosphatidylethanolamine + H2O <=> 2-Acyl-sn-glycero-3-phosphoethanolamine + Fatty acid (R02054, EC 3.1.1.32). Catalysed by phospholipase A1: 9316206; phospholipase A1: 9303989, 9320436.
2-Acyl-sn-glycero-3-phosphoethanolamine => sn-Glycero-3-phosphoethanolamine. 2-Acyl-sn-glycero-3-phosphoethanolamine + H2O <=> Fatty acid + sn-Glycero-3-phosphoethanolamine (R03417, EC 3.1.1.5). Catalysed by lysophospholipase II: 9307988, 9321168, 9321783, 9327448, 9330457, 9330458, 9330459, 9330460.
Phosphatidylethanolamine => Phosphatidylserine. Phosphatidylethanolamine + L-Serine <=> Phosphatidylserine + Ethanolamine (R07376, EC 2.7.8.29). Catalysed by phosphatidylserine synthase 2: 9328912.
CDP-diacylglycerol => Phosphatidylglycerophosphate. CDP-diacylglycerol + sn-Glycerol 3-phosphate <=> CMP + Phosphatidylglycerophosphate (R01801, EC 2.7.8.5). Catalysed by CDP-diacylglycerol---glycerol-3-phosphate 3-phosphatidyltransferase: 9313591, 9314080, 9317708.
Phosphatidylglycerophosphate => Phosphatidylglycerol. Phosphatidylglycerophosphate + H2O <=> Phosphatidylglycerol + Orthophosphate (R02029, EC 3.1.3.27). Catalysed by phosphatidylglycerophosphatase: 9312550.
Phosphatidylglycerol => 1,2-Diacyl-sn-glycerol + 1,2-Diacyl-sn-glycerol. Phosphatidylglycerol + H2O <=> 1,2-Diacyl-sn-glycerol + sn-Glycerol 3-phosphate (R02027, EC 3.1.4.3). Catalysed by phospholipase C: 9313689, 9316909, 9320457, 9320458, 9328451.
CDP-diacylglycerol + Phosphatidylglycerol => Cardiolipin. Phosphatidylglycerol + CDP-diacylglycerol <=> Cardiolipin + CMP (R02030, EC 2.7.8.41). Catalysed by cardiolipin synthase (CMP-forming): 9308785.
Monolysocardiolipin => Cardiolipin. Acyl-CoA + Monolysocardiolipin <=> CoA + Cardiolipin (R09037, EC 2.3.1.-). Catalysed by monolysocardiolipin acyltransferase: 9318487, 9323817; lysocardiolipin and lysophospholipid acyltransferase: 9319222, 9325069.
CDP-diacylglycerol => 1-Phosphatidyl-D-myo-inositol. CDP-diacylglycerol + myo-Inositol <=> CMP + 1-Phosphatidyl-D-myo-inositol (R01802, EC 2.7.8.11). Catalysed by CDP-diacylglycerol--inositol 3-phosphatidyltransferase: 9302882, 9324708.
1-Acylglycerophosphoinositol => 1-Phosphatidyl-D-myo-inositol. Acyl-CoA + 1-Acylglycerophosphoinositol <=> CoA + 1-Phosphatidyl-D-myo-inositol (R09034, EC 2.3.1.-). Catalysed by lysocardiolipin and lysophospholipid acyltransferase: 9319222, 9325069; lysophospholipid acyltransferase: 9324046, 9326007, 9326015; lysophosphatidic acid acyltransferase / lysophosphatidylinositol acyltransferase: 9314235, 9327689, 9330369.
1-Acyl-sn-glycero-3-phosphoserine => Phosphatidylserine. Acyl-CoA + 1-Acyl-sn-glycero-3-phosphoserine <=> CoA + Phosphatidylserine (R09035, EC 2.3.1.-). Catalysed by lysophospholipid acyltransferase: 9324046, 9326007, 9326015.
1-Acyl-sn-glycero-3-phosphoglycerol => Phosphatidylglycerol. Acyl-CoA + 1-Acyl-sn-glycero-3-phosphoglycerol <=> CoA + Phosphatidylglycerol (R09036, EC 2.3.1.-). Catalysed by lysophosphatidylcholine acyltransferase / lyso-PAF acetyltransferase: 9318091, 9325330; lysocardiolipin and lysophospholipid acyltransferase: 9319222, 9325069; lysophospholipid acyltransferase: 9324046, 9326007, 9326015.
L-Serine => Ethanolamine. L-Serine <=> Ethanolamine + CO2 (R12757, EC 4.1.1.-). Catalysed by serine decarboxylase: 9327330.

Compounds on the reference map, across all species:
Acyl-CoA; L-Serine; Acetaldehyde; sn-Glycerol 3-phosphate; Glycerone phosphate; Choline; Phosphatidylcholine; Ethanolamine; CDP-diacylglycerol; CDP-choline; Phosphatidylglycerol; Ethanolamine phosphate; Phosphatidylethanolamine; Phosphatidate; CDP-glycerol; CDP-ethanolamine; Choline phosphate; sn-Glycerol 1-phosphate; 1,2-Diacyl-sn-glycerol; sn-Glycero-3-phosphocholine; 1-Acyl-sn-glycerol 3-phosphate; 1-Phosphatidyl-D-myo-inositol; N-Methylethanolamine phosphate; sn-Glycero-3-phosphoethanolamine; Phosphatidyl-N-methylethanolamine; Acetylcholine; Phosphatidylserine; Acylglycerone phosphate; 1-Acylglycerophosphoinositol; L-Serine-phosphoethanolamine; Phosphatidylglycerophosphate; 2-Acyl-sn-glycerol 3-phosphate; 1-Acyl-sn-glycero-3-phosphocholine; 2-Acyl-sn-glycero-3-phosphocholine; Phosphatidyl-N-dimethylethanolamine; 1-Acyl-sn-glycero-3-phosphoethanolamine; 3-(O-Geranylgeranyl)-sn-glycerol 1-phosphate; 2,3-Bis-(O-geranylgeranyl)-sn-glycerol 1-phosphate; 2-Acyl-sn-glycero-3-phosphoethanolamine; 2-Acyl-sn-glycero-3-phosphoserine; Aminoacyl-phosphatidylglycerol; Cardiolipin; Triethanolamine; Diethanolamine; Phosphodimethylethanolamine; CDP-2,3-bis-(O-geranylgeranyl)-sn-glycerol; 1-Acyl-sn-glycero-3-phosphoserine; 1-Acyl-sn-glycero-3-phosphoglycerol; Monolysocardiolipin; Diacylglycerylhomoserine; Diacylglyceryl-N,N,N-trimethylhomoserine; 2,3-Bis-(O-geranylgeranyl)-sn-glycero-1-phospho-L-serine; 2,3-Bis-(O-phytanyl)-sn-glycerol 1-phosphate; Heptaprenylglyceryl phosphate; Heptaprenylglycerol; Diacetylheptaprenylglycerol

Modules complete in this genome:
Phosphatidylethanolamine (PE) biosynthesis, ethanolamine => PE (M00092)

Related pathways:
Glycolysis / Gluconeogenesis; Glycine, serine and threonine metabolism; Glycerolipid metabolism; Inositol phosphate metabolism; Glycosylphosphatidylinositol (GPI)-anchor biosynthesis; Ether lipid metabolism; Pyruvate metabolism
